One subsystem of EMBL GEMs Enterovibrio nigricans DSM 22720, a genome-scale metabolic model of Enterovibrio nigricans DSM 22720: 206 reactions and 20 genes (part 2 of 2).
The model file names no subsystems; reactions are grouped by the subsystem or pathway that their identifiers have in BiGG, VMH, KEGG or MetaCyc, so a group may be only a fragment of its pathway.

reaction | equation | compartment | EC | gene rule | PMID
Glycerophosphodiester phosphodiesterase (Glycerophosphoethanolamine) | Sn-Glycero-3-phosphoethanolamine + H2O → Ethanolamine + Glycerol 3-phosphate + H+ | cytosol | 3.1.4.46 | WP_078752748.1 | -
Lysophospholipase L2 (2-acylglycerophosphoethanolamine, n-C14:0) | 2-Acyl-sn-glycero-3-phosphoethanolamine (n-C14:0) + H2O → Sn-Glycero-3-phosphoethanolamine + H+ + Tetradecanoate (n-C14:0) | cytosol | - | WP_078754183.1 | -
Lysophospholipase L2 (2-acylglycerophosphoethanolamine, n-C14:1) | 2-Acyl-sn-glycero-3-phosphoethanolamine (n-C14:1) + H2O → Sn-Glycero-3-phosphoethanolamine + H+ + Tetradecenoate (n-C14:1) | cytosol | - | WP_078754183.1 | -
Lysophospholipase L2 (2-acylglycerophosphoethanolamine, n-C16:0) | 2-Acyl-sn-glycero-3-phosphoethanolamine (n-C16:0) + H2O → Sn-Glycero-3-phosphoethanolamine + H+ + Hexadecanoate (n-C16:0) | cytosol | 3.1.1.5 | WP_078754183.1 | -
Lysophospholipase L2 (2-acylglycerophosphoethanolamine, n-C16:1) | 2-Acyl-sn-glycero-3-phosphoethanolamine (n-C16:1) + H2O → Sn-Glycero-3-phosphoethanolamine + H+ + Hexadecenoate (n-C16:1) | cytosol | - | WP_078754183.1 | -
Lysophospholipase L2 (2-acylglycerophosphoethanolamine, n-C18:0) | 2-Acyl-sn-glycero-3-phosphoethanolamine (n-C18:0) + H2O → Sn-Glycero-3-phosphoethanolamine + H+ + Octadecanoate (n-C18:0) | cytosol | 3.1.1.5 | WP_078754183.1 | -
Lysophospholipase L2 (2-acylglycerophosphoethanolamine, n-C18:1) | 2-Acyl-sn-glycero-3-phosphoethanolamine (n-C18:1) + H2O → Sn-Glycero-3-phosphoethanolamine + H+ + Octadecenoate (n-C18:1) | cytosol | - | WP_078754183.1 | -
Lysophospholipase L2 (2-acylglycerophosphoglycerol, n-C12:0) | 2-Acyl-sn-glycero-3-phosphoglycerol (n-C12:0) + H2O → Dodecanoate (n-C12:0) + Glycerophosphoglycerol + H+ | cytosol | - | WP_078754183.1 | -
Glycerophosphodiester phosphodiesterase (Glycerophosphoglycerol) | Glycerophosphoglycerol + H2O → Glycerol + Glycerol 3-phosphate + H+ | cytosol | 3.1.4.46 | WP_078752748.1 | -
Lysophospholipase L2 (2-acylglycerophosphoglycerol, n-C14:0) | 2-Acyl-sn-glycero-3-phosphoglycerol (n-C14:0) + H2O → Glycerophosphoglycerol + H+ + Tetradecanoate (n-C14:0) | cytosol | - | WP_078754183.1 | -
Lysophospholipase L2 (2-acylglycerophosphoglycerol, n-C14:1) | 2-Acyl-sn-glycero-3-phosphoglycerol (n-C14:1) + H2O → Glycerophosphoglycerol + H+ + Tetradecenoate (n-C14:1) | cytosol | - | WP_078754183.1 | -
Lysophospholipase L2 (2-acylglycerophosphoglycerol, n-C16:0) | 2-Acyl-sn-glycero-3-phosphoglycerol (n-C16:0) + H2O → Glycerophosphoglycerol + H+ + Hexadecanoate (n-C16:0) | cytosol | - | WP_078754183.1 | -
Lysophospholipase L2 (2-acylglycerophosphoglycerol, n-C16:1) | 2-Acyl-sn-glycero-3-phosphoglycerol (n-C16:1) + H2O → Glycerophosphoglycerol + H+ + Hexadecenoate (n-C16:1) | cytosol | - | WP_078754183.1 | -
Lysophospholipase L2 (2-acylglycerophosphoglycerol, n-C18:0) | 2-Acyl-sn-glycero-3-phosphoglycerol (n-C18:0) + H2O → Glycerophosphoglycerol + H+ + Octadecanoate (n-C18:0) | cytosol | - | WP_078754183.1 | -
Lysophospholipase L2 (2-acylglycerophosphoglycerol, n-C18:1) | 2-Acyl-sn-glycero-3-phosphoglycerol (n-C18:1) + H2O → Glycerophosphoglycerol + H+ + Octadecenoate (n-C18:1) | cytosol | - | WP_078754183.1 | -
Phosphatidylglycerol phosphate phosphatase (periplasm, n-C14:0) | H2O + Phosphatidylglycerophosphate (didodecanoyl, n-C12:0) → Phosphatidylglycerol (didodecanoyl, n-C12:0) + Phosphate | periplasm | 3.1.3.27 | WP_078751139.1 | -
Cardiolipin synthase (periplasmic, n-C12:0) | 2 Phosphatidylglycerol (didodecanoyl, n-C12:0) ⇌ Cardiolipin (tetradodecanoyl, n-C12:0) + Glycerol | periplasm | - | WP_078752990.1 or WP_078754833.1 | -
Cardiolipin hydrolase (periplasm, n-C12:0) | Cardiolipin (tetradodecanoyl, n-C12:0) + H2O → H+ + 1,2-didodecanoyl-sn-glycerol 3-phosphate + Phosphatidylglycerol (didodecanoyl, n-C12:0) | periplasm | - | - | -
Phospholipase A1 (phosphatidate, n-C12:0) (periplasm) | H2O + 1,2-didodecanoyl-sn-glycerol 3-phosphate → 2-dodecanoyl-sn-glycerol 3-phosphate + Dodecanoate (n-C12:0) | periplasm | 3.1.1.32 | WP_078753789.1 | -
Phospholipase A2 (phosphatidate, n-C12:0) (periplasm) | H2O + 1,2-didodecanoyl-sn-glycerol 3-phosphate → 1-dodecanoyl-sn-glycerol 3-phosphate + Dodecanoate (n-C12:0) + H+ | periplasm | 3.1.1.4 | WP_078753789.1 | -
Lysophospholipase L1 (2-acylglycerophosphotidate, n-C12:0) (periplasm) | 1-dodecanoyl-sn-glycerol 3-phosphate + H2O → Dodecanoate (n-C12:0) + Glycerol 3-phosphate + H+ | periplasm | 3.1.1.5 | WP_078751218.1 | -
Phospholipase A1 (phosphatidylglycerol, n-C12:0) (periplasm) | H2O + Phosphatidylglycerol (didodecanoyl, n-C12:0) → 2-Acyl-sn-glycero-3-phosphoglycerol (n-C12:0) + Dodecanoate (n-C12:0) + H+ | periplasm | - | WP_078753789.1 | -
Phospholipase A2 (phosphatidylglycerol, n-C12:0) (periplasm) | H2O + Phosphatidylglycerol (didodecanoyl, n-C12:0) → 1-Acyl-sn-glycero-3-phosphoglycerol (n-C12:0) + Dodecanoate (n-C12:0) + H+ | periplasm | - | WP_078753789.1 | -
Lysophospholipase L1 (2-acylglycerophosphoglycerol, n-C12:0) (periplasm) | 1-Acyl-sn-glycero-3-phosphoglycerol (n-C12:0) + H2O → Dodecanoate (n-C12:0) + Glycerophosphoglycerol + H+ | periplasm | - | WP_078751218.1 | -
Cardiolipin synthase (periplasmic, n-C14:0) | 2 Phosphatidylglycerol (ditetradecanoyl, n-C14:0) ⇌ Cardiolipin (tetratetradecanoyl, n-C14:0) + Glycerol | periplasm | - | WP_078752990.1 or WP_078754833.1 | -
Cardiolipin hydrolase (periplasm, n-C14:0) | Cardiolipin (tetratetradecanoyl, n-C14:0) + H2O → H+ + 1,2-ditetradecanoyl-sn-glycerol 3-phosphate + Phosphatidylglycerol (ditetradecanoyl, n-C14:0) | periplasm | - | - | -
Phospholipase A1 (phosphatidate, n-C14:0) (periplasm) | H2O + 1,2-ditetradecanoyl-sn-glycerol 3-phosphate → 2-tetradecanoyl-sn-glycerol 3-phosphate + Tetradecanoate (n-C14:0) | periplasm | 3.1.1.32 | WP_078753789.1 | -
Phospholipase A2 (phosphatidate, n-C14:0) (periplasm) | H2O + 1,2-ditetradecanoyl-sn-glycerol 3-phosphate → 1-tetradecanoyl-sn-glycerol 3-phosphate + H+ + Tetradecanoate (n-C14:0) | periplasm | 3.1.1.4 | WP_078753789.1 | -
Lysophospholipase L1 (2-acylglycerophosphotidate, n-C14:0) (periplasm) | 1-tetradecanoyl-sn-glycerol 3-phosphate + H2O → Glycerol 3-phosphate + H+ + Tetradecanoate (n-C14:0) | periplasm | 3.1.1.5 | WP_078751218.1 | -
Phospholipase A1 (phosphatidylglycerol, n-C14:0) (periplasm) | H2O + Phosphatidylglycerol (ditetradecanoyl, n-C14:0) → 2-Acyl-sn-glycero-3-phosphoglycerol (n-C14:0) + H+ + Tetradecanoate (n-C14:0) | periplasm | - | WP_078753789.1 | -
Phospholipase A2 (phosphatidylglycerol, n-C14:0) (periplasm) | H2O + Phosphatidylglycerol (ditetradecanoyl, n-C14:0) → 1-Acyl-sn-glycero-3-phosphoglycerol (n-C14:0) + H+ + Tetradecanoate (n-C14:0) | periplasm | - | WP_078753789.1 | -
Lysophospholipase L1 (2-acylglycerophosphoglycerol, n-C14:0) (periplasm) | 1-Acyl-sn-glycero-3-phosphoglycerol (n-C14:0) + H2O → Glycerophosphoglycerol + H+ + Tetradecanoate (n-C14:0) | periplasm | - | WP_078751218.1 | -
Cardiolipin synthase (periplasmic, n-C14:1) | 2 Phosphatidylglycerol (ditetradec-7-enoyl, n-C14:1) ⇌ Cardiolipin (tetratetradec-7-enoyl, n-C14:1) + Glycerol | periplasm | - | WP_078752990.1 or WP_078754833.1 | -
Cardiolipin hydrolase (periplasm, n-C14:1) | Cardiolipin (tetratetradec-7-enoyl, n-C14:1) + H2O → H+ + 1,2-ditetradec-7-enoyl-sn-glycerol 3-phosphate + Phosphatidylglycerol (ditetradec-7-enoyl, n-C14:1) | periplasm | - | - | -
Phospholipase A1 (phosphatidate, n-C14:1) (periplasm) | H2O + 1,2-ditetradec-7-enoyl-sn-glycerol 3-phosphate → 2-tetradec-7-enoyl-sn-glycerol 3-phosphate + Tetradecenoate (n-C14:1) | periplasm | 3.1.1.32 | WP_078753789.1 | -
Phospholipase A2 (phosphatidate, n-C14:1) (periplasm) | H2O + 1,2-ditetradec-7-enoyl-sn-glycerol 3-phosphate → 1-tetradec-7-enoyl-sn-glycerol 3-phosphate + H+ + Tetradecenoate (n-C14:1) | periplasm | 3.1.1.4 | WP_078753789.1 | -
Lysophospholipase L1 (2-acylglycerophosphotidate, n-C14:1) (periplasm) | 1-tetradec-7-enoyl-sn-glycerol 3-phosphate + H2O → Glycerol 3-phosphate + H+ + Tetradecenoate (n-C14:1) | periplasm | 3.1.1.5 | WP_078751218.1 | -
Phospholipase A1 (phosphatidylglycerol, n-C14:1) (periplasm) | H2O + Phosphatidylglycerol (ditetradec-7-enoyl, n-C14:1) → 2-Acyl-sn-glycero-3-phosphoglycerol (n-C14:1) + H+ + Tetradecenoate (n-C14:1) | periplasm | - | WP_078753789.1 | -
Phospholipase A2 (phosphatidylglycerol, n-C14:1) (periplasm) | H2O + Phosphatidylglycerol (ditetradec-7-enoyl, n-C14:1) → 1-Acyl-sn-glycero-3-phosphoglycerol (n-C14:1) + H+ + Tetradecenoate (n-C14:1) | periplasm | - | WP_078753789.1 | -
Lysophospholipase L1 (2-acylglycerophosphoglycerol, n-C14:1) (periplasm) | 1-Acyl-sn-glycero-3-phosphoglycerol (n-C14:1) + H2O → Glycerophosphoglycerol + H+ + Tetradecenoate (n-C14:1) | periplasm | - | WP_078751218.1 | -
Cardiolipin synthase (periplasmic, n-C16:0) | 2 Phosphatidylglycerol (dihexadecanoyl, n-C16:0) ⇌ Cardiolipin (tetrahexadecanoyl, n-C16:0) + Glycerol | periplasm | - | WP_078752990.1 or WP_078754833.1 | -
Cardiolipin hydrolase (periplasm, n-C16:0) | Cardiolipin (tetrahexadecanoyl, n-C16:0) + H2O → H+ + 1,2-dihexadecanoyl-sn-glycerol 3-phosphate + Phosphatidylglycerol (dihexadecanoyl, n-C16:0) | periplasm | - | - | -
Phospholipase A1 (phosphatidate, n-C16:0) (periplasm) | H2O + 1,2-dihexadecanoyl-sn-glycerol 3-phosphate → 2-hexadecanoyl-sn-glycerol 3-phosphate + Hexadecanoate (n-C16:0) | periplasm | 3.1.1.32 | WP_078753789.1 | -
Phospholipase A2 (phosphatidate, n-C16:0) (periplasm) | H2O + 1,2-dihexadecanoyl-sn-glycerol 3-phosphate → 1-hexadecanoyl-sn-glycerol 3-phosphate + H+ + Hexadecanoate (n-C16:0) | periplasm | 3.1.1.4 | WP_078753789.1 | -
Lysophospholipase L1 (2-acylglycerophosphotidate, n-C16:0) (periplasm) | 1-hexadecanoyl-sn-glycerol 3-phosphate + H2O → Glycerol 3-phosphate + H+ + Hexadecanoate (n-C16:0) | periplasm | 3.1.1.5 | WP_078751218.1 | -
Phospholipase A1 (phosphatidylglycerol, n-C16:0) (periplasm) | H2O + Phosphatidylglycerol (dihexadecanoyl, n-C16:0) → 2-Acyl-sn-glycero-3-phosphoglycerol (n-C16:0) + H+ + Hexadecanoate (n-C16:0) | periplasm | - | WP_078753789.1 | -
Phospholipase A2 (phosphatidylglycerol, n-C16:0) (periplasm) | H2O + Phosphatidylglycerol (dihexadecanoyl, n-C16:0) → 1-Acyl-sn-glycero-3-phosphoglycerol (n-C16:0) + H+ + Hexadecanoate (n-C16:0) | periplasm | - | WP_078753789.1 | -
Lysophospholipase L1 (2-acylglycerophosphoglycerol, n-C16:0) (periplasm) | 1-Acyl-sn-glycero-3-phosphoglycerol (n-C16:0) + H2O → Glycerophosphoglycerol + H+ + Hexadecanoate (n-C16:0) | periplasm | - | WP_078751218.1 | -
Cardiolipin synthase (periplasmic, n-C16:1) | 2 Phosphatidylglycerol (dihexadec-9-enoyl, n-C16:1) ⇌ Cardiolipin (tetrahexadec-9-enoyl, n-C16:1) + Glycerol | periplasm | - | WP_078752990.1 or WP_078754833.1 | -
Cardiolipin hydrolase (periplasm, n-C16:1) | Cardiolipin (tetrahexadec-9-enoyl, n-C16:1) + H2O → H+ + 1,2-dihexadec-9-enoyl-sn-glycerol 3-phosphate + Phosphatidylglycerol (dihexadec-9-enoyl, n-C16:1) | periplasm | - | - | -
Phospholipase A1 (phosphatidate, n-C16:1) (periplasm) | H2O + 1,2-dihexadec-9-enoyl-sn-glycerol 3-phosphate → 2-hexadec-9-enoyl-sn-glycerol 3-phosphate + Hexadecenoate (n-C16:1) | periplasm | - | WP_078753789.1 | -
Phospholipase A2 (phosphatidate, n-C16:1) (periplasm) | H2O + 1,2-dihexadec-9-enoyl-sn-glycerol 3-phosphate → 1-hexadec-9-enoyl-sn-glycerol 3-phosphate + H+ + Hexadecenoate (n-C16:1) | periplasm | - | WP_078753789.1 | -
Lysophospholipase L1 (2-acylglycerophosphotidate, n-C16:1) (periplasm) | 1-hexadec-9-enoyl-sn-glycerol 3-phosphate + H2O → Glycerol 3-phosphate + H+ + Hexadecenoate (n-C16:1) | periplasm | - | WP_078751218.1 | -
Phospholipase A1 (phosphatidylglycerol, n-C16:1) (periplasm) | H2O + Phosphatidylglycerol (dihexadec-9-enoyl, n-C16:1) → 2-Acyl-sn-glycero-3-phosphoglycerol (n-C16:1) + H+ + Hexadecenoate (n-C16:1) | periplasm | - | WP_078753789.1 | -
Phospholipase A2 (phosphatidylglycerol, n-C16:1) (periplasm) | H2O + Phosphatidylglycerol (dihexadec-9-enoyl, n-C16:1) → 1-Acyl-sn-glycero-3-phosphoglycerol (n-C16:1) + H+ + Hexadecenoate (n-C16:1) | periplasm | - | WP_078753789.1 | -
Lysophospholipase L1 (2-acylglycerophosphoglycerol, n-C16:1) (periplasm) | 1-Acyl-sn-glycero-3-phosphoglycerol (n-C16:1) + H2O → Glycerophosphoglycerol + H+ + Hexadecenoate (n-C16:1) | periplasm | - | WP_078751218.1 | -
Cardiolipin synthase (periplasmic, n-C18:0) | 2 Phosphatidylglycerol (dioctadecanoyl, n-C18:0) ⇌ Cardiolipin (tetraoctadecanoyl, n-C18:0) + Glycerol | periplasm | - | WP_078752990.1 or WP_078754833.1 | -
Cardiolipin hydrolase (periplasm, n-C18:0) | Cardiolipin (tetraoctadecanoyl, n-C18:0) + H2O → H+ + 1,2-dioctadecanoyl-sn-glycerol 3-phosphate + Phosphatidylglycerol (dioctadecanoyl, n-C18:0) | periplasm | - | - | -
Phospholipase A1 (phosphatidate, n-C18:0) (periplasm) | H2O + 1,2-dioctadecanoyl-sn-glycerol 3-phosphate → 2-octadecanoyl-sn-glycerol 3-phosphate + Octadecanoate (n-C18:0) | periplasm | 3.1.1.32 | WP_078753789.1 | -
Phospholipase A2 (phosphatidate, n-C18:0) (periplasm) | H2O + 1,2-dioctadecanoyl-sn-glycerol 3-phosphate → 1-octadecanoyl-sn-glycerol 3-phosphate + H+ + Octadecanoate (n-C18:0) | periplasm | 3.1.1.4 | WP_078753789.1 | -
Lysophospholipase L1 (2-acylglycerophosphotidate, n-C18:0) (periplasm) | 1-octadecanoyl-sn-glycerol 3-phosphate + H2O → Glycerol 3-phosphate + H+ + Octadecanoate (n-C18:0) | periplasm | 3.1.1.5 | WP_078751218.1 | -
Phospholipase A1 (phosphatidylglycerol, n-C18:0) (periplasm) | H2O + Phosphatidylglycerol (dioctadecanoyl, n-C18:0) → 2-Acyl-sn-glycero-3-phosphoglycerol (n-C18:0) + H+ + Octadecanoate (n-C18:0) | periplasm | - | WP_078753789.1 | -
Phospholipase A2 (phosphatidylglycerol, n-C18:0) (periplasm) | H2O + Phosphatidylglycerol (dioctadecanoyl, n-C18:0) → 1-Acyl-sn-glycero-3-phosphoglycerol (n-C18:0) + H+ + Octadecanoate (n-C18:0) | periplasm | - | WP_078753789.1 | -
Lysophospholipase L1 (2-acylglycerophosphoglycerol, n-C18:0) (periplasm) | 1-Acyl-sn-glycero-3-phosphoglycerol (n-C18:0) + H2O → Glycerophosphoglycerol + H+ + Octadecanoate (n-C18:0) | periplasm | - | WP_078751218.1 | -
Cardiolipin synthase (periplasmic, n-C18:1) | 2 Phosphatidylglycerol (dioctadec-11-enoyl, n-C18:1) ⇌ Cardiolipin (tetraoctadec-11-enoyl, n-C18:1) + Glycerol | periplasm | - | WP_078752990.1 or WP_078754833.1 | -
Cardiolipin hydrolase (periplasm, n-C18:1) | Cardiolipin (tetraoctadec-11-enoyl, n-C18:1) + H2O → H+ + 1,2-dioctadec-11-enoyl-sn-glycerol 3-phosphate + Phosphatidylglycerol (dioctadec-11-enoyl, n-C18:1) | periplasm | - | - | -
Phospholipase A1 (phosphatidate, n-C18:1) (periplasm) | H2O + 1,2-dioctadec-11-enoyl-sn-glycerol 3-phosphate → 2-octadec-11-enoyl-sn-glycerol 3-phosphate + Octadecenoate (n-C18:1) | periplasm | - | WP_078753789.1 | -
Phospholipase A2 (phosphatidate, n-C18:1) (periplasm) | H2O + 1,2-dioctadec-11-enoyl-sn-glycerol 3-phosphate → 1-octadec-11-enoyl-sn-glycerol 3-phosphate + H+ + Octadecenoate (n-C18:1) | periplasm | - | WP_078753789.1 | -
Lysophospholipase L1 (2-acylglycerophosphotidate, n-C18:1) (periplasm) | 1-octadec-11-enoyl-sn-glycerol 3-phosphate + H2O → Glycerol 3-phosphate + H+ + Octadecenoate (n-C18:1) | periplasm | - | WP_078751218.1 | -
Phospholipase A1 (phosphatidylglycerol, n-C18:1) (periplasm) | H2O + Phosphatidylglycerol (dioctadec-11-enoyl, n-C18:1) → 2-Acyl-sn-glycero-3-phosphoglycerol (n-C18:1) + H+ + Octadecenoate (n-C18:1) | periplasm | - | WP_078753789.1 | -
Phospholipase A2 (phosphatidylglycerol, n-C18:1) (periplasm) | H2O + Phosphatidylglycerol (dioctadec-11-enoyl, n-C18:1) → 1-Acyl-sn-glycero-3-phosphoglycerol (n-C18:1) + H+ + Octadecenoate (n-C18:1) | periplasm | - | WP_078753789.1 | -
Lysophospholipase L1 (2-acylglycerophosphoglycerol, n-C18:1) (periplasm) | 1-Acyl-sn-glycero-3-phosphoglycerol (n-C18:1) + H2O → Glycerophosphoglycerol + H+ + Octadecenoate (n-C18:1) | periplasm | - | WP_078751218.1 | -
Phosphatidylglycerol phosphate phosphatase (periplasm, n-C14:0) | H2O + Phosphatidylglycerophosphate (ditetradecanoyl, n-C14:0) → Phosphatidylglycerol (ditetradecanoyl, n-C14:0) + Phosphate | periplasm | - | WP_078751139.1 | -
Phosphatidylglycerol phosphate phosphatase (periplasm, n-C14:1) | H2O + Phosphatidylglycerophosphate (ditetradec-7-enoyl, n-C14:1) → Phosphatidylglycerol (ditetradec-7-enoyl, n-C14:1) + Phosphate | periplasm | - | WP_078751139.1 | -
Phosphatidylglycerol phosphate phosphatase (periplasm, n-C16:0) | H2O + Phosphatidylglycerophosphate (dihexadecanoyl, n-C16:0) → Phosphatidylglycerol (dihexadecanoyl, n-C16:0) + Phosphate | periplasm | 3.1.3.27 | WP_078751139.1 | -
Phosphatidylglycerol phosphate phosphatase (periplasm, n-C16:1) | H2O + Phosphatidylglycerophosphate (dihexadec-9-enoyl, n-C16:1) → Phosphatidylglycerol (dihexadec-9-enoyl, n-C16:1) + Phosphate | periplasm | 3.1.3.27 | WP_078751139.1 | -
Phosphatidylglycerol phosphate phosphatase (periplasm, n-C18:0) | H2O + Phosphatidylglycerophosphate (dioctadecanoyl, n-C18:0) → Phosphatidylglycerol (dioctadecanoyl, n-C18:0) + Phosphate | periplasm | 3.1.3.27 | WP_078751139.1 | -
Phosphatidylglycerol phosphate phosphatase (periplasm, n-C18:1) | H2O + Phosphatidylglycerophosphate (dioctadec-11-enoyl, n-C18:1) → Phosphatidylglycerol (dioctadec-11-enoyl, n-C18:1) + Phosphate | periplasm | 3.1.3.27 | WP_078751139.1 | -
Phospholipase A1 (phosphatidylethanolamine, n-C12:0) (periplasm) | H2O + Phosphatidylethanolamine (didodecanoyl, n-C12:0) → 2-Acyl-sn-glycero-3-phosphoethanolamine (n-C12:0) + Dodecanoate (n-C12:0) + H+ | periplasm | - | WP_078753789.1 | -
Phospholipase A1 (phosphatidylethanolamine, n-C14:0) (periplasm) | H2O + Phosphatidylethanolamine (ditetradecanoyl, n-C14:0) → 2-Acyl-sn-glycero-3-phosphoethanolamine (n-C14:0) + H+ + Tetradecanoate (n-C14:0) | periplasm | - | WP_078753789.1 | -
Phospholipase A1 (phosphatidylethanolamine, n-C14:1) (periplasm) | H2O + Phosphatidylethanolamine (ditetradec-7-enoyl, n-C14:1) → 2-Acyl-sn-glycero-3-phosphoethanolamine (n-C14:1) + H+ + Tetradecenoate (n-C14:1) | periplasm | - | WP_078753789.1 | -
Phospholipase A1 (phosphatidylethanolamine, n-C16:0) (periplasm) | H2O + Phosphatidylethanolamine (dihexadecanoyl, n-C16:0) → 2-Acyl-sn-glycero-3-phosphoethanolamine (n-C16:0) + H+ + Hexadecanoate (n-C16:0) | periplasm | 3.1.1.32 | WP_078753789.1 | -
Phospholipase A1 (phosphatidylethanolamine, n-C16:1) (periplasm) | H2O + Phosphatidylethanolamine (dihexadec-9enoyl, n-C16:1) → 2-Acyl-sn-glycero-3-phosphoethanolamine (n-C16:1) + H+ + Hexadecenoate (n-C16:1) | periplasm | - | WP_078753789.1 | -
Phospholipase A1 (phosphatidylethanolamine, n-C18:0) (periplasm) | H2O + Phosphatidylethanolamine (dioctadecanoyl, n-C18:0) → 2-Acyl-sn-glycero-3-phosphoethanolamine (n-C18:0) + H+ + Octadecanoate (n-C18:0) | periplasm | 3.1.1.32 | WP_078753789.1 | -
Phospholipase A1 (phosphatidylethanolamine, n-C18:1) (periplasm) | H2O + Phosphatidylethanolamine (dioctadec-11-enoyl, n-C18:1) → 2-Acyl-sn-glycero-3-phosphoethanolamine (n-C18:1) + H+ + Octadecenoate (n-C18:1) | periplasm | - | WP_078753789.1 | -
Phospholipase A2 (phosphatidylethanolamine, n-C12:0) (periplasm) | H2O + Phosphatidylethanolamine (didodecanoyl, n-C12:0) → 1-Acyl-sn-glycero-3-phosphoethanolamine (n-C12:0) + Dodecanoate (n-C12:0) + H+ | periplasm | - | WP_078753789.1 | -
Lysophospholipase L1 (2-acylglycerophosphoethanolamine, n-C12:0) (periplasm) | 1-Acyl-sn-glycero-3-phosphoethanolamine (n-C12:0) + H2O → Dodecanoate (n-C12:0) + Sn-Glycero-3-phosphoethanolamine + H+ | periplasm | - | WP_078751218.1 | -
Phospholipase A2 (phosphatidylethanolamine, n-C14:0) (periplasm) | H2O + Phosphatidylethanolamine (ditetradecanoyl, n-C14:0) → 1-Acyl-sn-glycero-3-phosphoethanolamine (n-C14:0) + H+ + Tetradecanoate (n-C14:0) | periplasm | - | WP_078753789.1 | -
Lysophospholipase L1 (2-acylglycerophosphoethanolamine, n-C14:0) (periplasm) | 1-Acyl-sn-glycero-3-phosphoethanolamine (n-C14:0) + H2O → Sn-Glycero-3-phosphoethanolamine + H+ + Tetradecanoate (n-C14:0) | periplasm | - | WP_078751218.1 | -
Phospholipase A2 (phosphatidylethanolamine, n-C14:1) (periplasm) | H2O + Phosphatidylethanolamine (ditetradec-7-enoyl, n-C14:1) → 1-Acyl-sn-glycero-3-phosphoethanolamine (n-C14:1) + H+ + Tetradecenoate (n-C14:1) | periplasm | - | WP_078753789.1 | -
Lysophospholipase L1 (2-acylglycerophosphoethanolamine, n-C14:1) (periplasm) | 1-Acyl-sn-glycero-3-phosphoethanolamine (n-C14:1) + H2O → Sn-Glycero-3-phosphoethanolamine + H+ + Tetradecenoate (n-C14:1) | periplasm | - | WP_078751218.1 | -
Phospholipase A2 (phosphatidylethanolamine, n-C16:0) (periplasm) | H2O + Phosphatidylethanolamine (dihexadecanoyl, n-C16:0) → 1-Acyl-sn-glycero-3-phosphoethanolamine (n-C16:0) + H+ + Hexadecanoate (n-C16:0) | periplasm | - | WP_078753789.1 | -
Lysophospholipase L1 (2-acylglycerophosphoethanolamine, n-C16:0) (periplasm) | 1-Acyl-sn-glycero-3-phosphoethanolamine (n-C16:0) + H2O → Sn-Glycero-3-phosphoethanolamine + H+ + Hexadecanoate (n-C16:0) | periplasm | - | WP_078751218.1 | -
Phospholipase A2 (phosphatidylethanolamine, n-C16:1) (periplasm) | H2O + Phosphatidylethanolamine (dihexadec-9enoyl, n-C16:1) → 1-Acyl-sn-glycero-3-phosphoethanolamine (n-C16:1) + H+ + Hexadecenoate (n-C16:1) | periplasm | - | WP_078753789.1 | -
Lysophospholipase L1 (2-acylglycerophosphoethanolamine, n-C16:1) (periplasm) | 1-Acyl-sn-glycero-3-phosphoethanolamine (n-C16:1) + H2O → Sn-Glycero-3-phosphoethanolamine + H+ + Hexadecenoate (n-C16:1) | periplasm | - | WP_078751218.1 | -
Phospholipase A2 (phosphatidylethanolamine, n-C18:0) (periplasm) | H2O + Phosphatidylethanolamine (dioctadecanoyl, n-C18:0) → 1-Acyl-sn-glycero-3-phosphoethanolamine (n-C18:0) + H+ + Octadecanoate (n-C18:0) | periplasm | - | WP_078753789.1 | -
Lysophospholipase L1 (2-acylglycerophosphoethanolamine, n-C18:0) (periplasm) | 1-Acyl-sn-glycero-3-phosphoethanolamine (n-C18:0) + H2O → Sn-Glycero-3-phosphoethanolamine + H+ + Octadecanoate (n-C18:0) | periplasm | - | WP_078751218.1 | -
Phospholipase A2 (phosphatidylethanolamine, n-C18:1) (periplasm) | H2O + Phosphatidylethanolamine (dioctadec-11-enoyl, n-C18:1) → 1-Acyl-sn-glycero-3-phosphoethanolamine (n-C18:1) + H+ + Octadecenoate (n-C18:1) | periplasm | - | WP_078753789.1 | -
Lysophospholipase L1 (2-acylglycerophosphoethanolamine, n-C18:1) (periplasm) | 1-Acyl-sn-glycero-3-phosphoethanolamine (n-C18:1) + H2O → Sn-Glycero-3-phosphoethanolamine + H+ + Octadecenoate (n-C18:1) | periplasm | - | WP_078751218.1 | -

Subsystem: Glycerophospholipid metabolism